2714355.3 (emmamglass/ProbioticsAndWomensHealth): Fructose and mannose metabolism
Organism: Vescimonas coprocola
7 reactions and 8 genes.
The model file names no subsystems; reactions are grouped by the subsystem or pathway that their identifiers have in BiGG, VMH, KEGG or MetaCyc, so a group may be only a fragment of its pathway.
Identifiers like bok:DM82_2477 are KEGG genes, often of other species, which seem to stand in for this genome's matching genes.

reaction | equation | compartment | EC | gene rule | PMID
Mannose-1-Phosphate Guanylyltransferase | D-Mannose1-phosphate + GTP → GDP-mannose + PPi | cytosol | 2.7.7.13 | bok:DM82_2477 | -
D-Allose-6-Phosphate Aldose-Ketose-Isomerase | D-Allose 6-phosphate ⇌ Allulose 6-phosphate | cytosol | 5.3.1.- | obj:EIO64_07165 or pcay:FRD00_24375 | -
Protein-N(pai)-phosphohistidine:sugar N(pai)-phosphotransferase | beta-D-Mannose + Protein N-pros-phosphohistidine ⇌ Protein histidine + D-mannose-6-phosphate | cytosol | 2.7.1.69 | lzh:D1B17_12095 | -
D-mannose-6-phosphate aldose-ketose-isomerase | D-mannose-6-phosphate ⇌ 6-O-phosphonato-beta-D-fructofuranose | cytosol | 5.3.1.8 | bok:DM82_2477 or eha:Ethha_0836 | -
Diphosphate:Beta-D-Fructose-6-Phosphate 1-Phosphotransferase | PPi + 6-O-phosphonato-beta-D-fructofuranose ⇌ 1,6-di-O-phosphonato-beta-D-fructofuranose + Phosphate + H+ | cytosol | 2.7.1.90 | obj:EIO64_00255 | -
D-Fructose 1-phosphate D-glyceraldehyde-3-phosphate-lyase | D-fructose-1-phosphate ⇌ D-Glyceraldehyde + Glycerone-phosphate | cytosol | 4.1.2.13 | fpla:A4U99_09310 | -
L-Rhamnonate hydro-lyase | L-Rhamnonate → 2-Dehydro-3-deoxy-L-rhamnonate + H2O | cytosol | 4.2.1.90 | ppru:FDP22_21545 | -

Genes: bok:DM82_2477, eha:Ethha_0836, obj:EIO64_07165, pcay:FRD00_24375, obj:EIO64_00255, lzh:D1B17_12095, fpla:A4U99_09310, ppru:FDP22_21545